Methylglyoxal degradation in Spiribacter aquaticus

Class: Secondary metabolite metabolism. Proteins placed by automatic annotation (unreviewed entries).

Sub-pathway: (R)-lactate from methylglyoxal
Step 2 of 2: hydroxyacylglutathione hydrolase (EC 3.1.2.6). Genes: gloB (FPL11_07855, A0A557RHE2)
  an S-(2-hydroxyacyl)glutathione + H2O = a 2-hydroxy carboxylate + glutathione + H(+) [RHEA:21864]

Not placed at a step:
Other members. Genes: gloA (FPL11_09315, A0A557RFC4)
